Organism: Mus musculus (translated from human by orthology)
Evidence: text mining, prediction, high-throughput screens or automatic expansion of pathway diagrams; not curated as such by hand

Text-mined or predicted regulation:
Transcription factors without a cited paper, each regulates transcription of [this gene product]: Cebpa, Ctcf, E2f1, Egr1, Esr1, Fos, Foxa1, Foxp1, Gata2, Gata3, Prdm14, Sox2, Stat1, Tfap2c [PAZAR, DoRothEA confidence D]; Ctbp2, Suz12 [ENCODE-proximal]; Pcgf2 [ReMap, DoRothEA confidence D]

Target: Prdm6
Identifier: Q3UZD5
Protein name: Putative histone-lysine N-methyltransferase PRDM6